Cholesterol metabolism in Pantoea agglomerans P10c
Subsystem of AGORA2 Pantoea agglomerans P10c, a genome-scale metabolic model of Pantoea agglomerans P10c, version 2.01. It holds 4 reactions and 4 genes.
Reactions are grouped by the subsystem they have in other AGORA2 strains.

reaction | equation | compartment | EC | gene rule | PMID
Dimethylallyltranstransferase | Dimethylallyl diphosphate + Isopentenyl diphosphate => Geranyl diphosphate + Diphosphate | cytoplasm | 2.5.1.1 | Pantoea_agglomerans_P10c__.RAST.CDS.2283 and Pantoea_agglomerans_P10c__.RAST.CDS.1808 and unknown gene and Pantoea_agglomerans_P10c__.RAST.CDS.372 | -
Geranyltranstransferase | Geranyl diphosphate + Isopentenyl diphosphate => Farnesyl diphosphate + Diphosphate | cytoplasm | 2.5.1.10 | Pantoea_agglomerans_P10c__.RAST.CDS.2283 and Pantoea_agglomerans_P10c__.RAST.CDS.372 and Pantoea_agglomerans_P10c__.RAST.CDS.1808 and unknown gene | -
Farnesyltranstransferase | Farnesyl diphosphate + Isopentenyl diphosphate => 2-trans,6-trans,10-trans-geranylgeranyl diphosphate(3-) + Diphosphate | cytoplasm | 2.5.1.29 | Pantoea_agglomerans_P10c__.RAST.CDS.1808 or Pantoea_agglomerans_P10c__.RAST.CDS.372 | -
Farnesyltranstransferase (Trans, Trans, Cis-Geranylgeranyl Diphosphate-Generating) | Farnesyl diphosphate + Isopentenyl diphosphate => Diphosphate + trans,trans,cis-Geranylgeranyl diphosphate | cytoplasm | 2.5.1.- | Pantoea_agglomerans_P10c__.RAST.CDS.2120 | -